One subsystem of EMBL GEMs Chlamydia gallinacea 08 1274 3, a genome-scale metabolic model of Chlamydia gallinacea 08 1274 3: 39 reactions and 24 genes.
The model file names no subsystems; reactions are grouped by the subsystem or pathway that their identifiers have in BiGG, VMH, KEGG or MetaCyc, so a group may be only a fragment of its pathway.

- 4-Aminobenzoate [extracellular space] <=> 4-Aminobenzoate [cytosol]. 4 aminobenzoate extracellular to cytosol, no gene assigned.
- Adenosine [extracellular space] + H+ [extracellular space] => Adenosine [cytosol] + H+ [cytosol]. Adenosine transport in via proton symport, no gene assigned.
- ATP [cytosol] + Cadmium [cytosol] + H2O [cytosol] => ADP [cytosol] + H+ [cytosol] + Phosphate [cytosol] + Cadmium [extracellular space]. Cadmium transport out via ABC system (EC 3.6.3.46), encoded by WP_021828664.1.
- Coenzyme A [extracellular space] <=> Coenzyme A [cytosol]. COAt, no gene assigned.
- Co2+ [cytosol] <=> Co2+ [extracellular space]. Cobalt (Co+2) transport via diffusion (extracellular to cytoplasm), no gene assigned.
- Dodecanoate (n-C12:0) [periplasm] + H+ [periplasm] => Dodecanoate (n-C12:0) [cytosol] + H+ [cytosol]. Dodecanoate transport via proton symport, no gene assigned.
- ATP [cytosol] + H2O [cytosol] + Cys-Gly [extracellular space] => ADP [cytosol] + Cys-Gly [cytosol] + H+ [cytosol] + Phosphate [cytosol]. Dipeptide transport via ABC system  cgly, encoded by WP_021828409.1 and WP_021828410.1 and WP_021828832.1 and WP_034734431.1.
- ATP [cytosol] + H2O [cytosol] + Fe2+ [extracellular space] => ADP [cytosol] + Fe2+ [cytosol] + H+ [cytosol] + Phosphate [cytosol]. Iron (II) transport via ABC system, encoded by WP_021828968.1.
- H+ [extracellular space] + Folate [extracellular space] <=> H+ [cytosol] + Folate [cytosol]. Folate transport via proton simport, no gene assigned.
- Phosphoenolpyruvate [cytosol] + D-Fructose [extracellular space] => D-Fructose 1-phosphate [cytosol] + Pyruvate [cytosol]. D-fructose transport via PEP:Pyr PTS, encoded by WP_021828197.1 or WP_021828198.1 or (WP_021828186.1 and WP_021828198.1 and WP_034733975.1).
- Fumarate [extracellular space] + H+ [extracellular space] <=> Fumarate [cytosol] + H+ [cytosol]. Fumarate reversible transport via symport, encoded by WP_021828094.1 or WP_021828414.1.
- ATP [cytosol] + H2O [cytosol] + L-Glutamate [extracellular space] => ADP [cytosol] + L-Glutamate [cytosol] + H+ [cytosol] + Phosphate [cytosol]. L-glutamate transport via ABC system (EC 3.6.3.21), encoded by WP_021828366.1 and WP_021828379.1.
- L-Glutamate [extracellular space] + H+ [extracellular space] <=> L-Glutamate [cytosol] + H+ [cytosol]. L glutamate transport via proton symport  reversible, encoded by WP_021828094.1.
- L-Glutamate [extracellular space] + Sodium [extracellular space] => L-Glutamate [cytosol] + Sodium [cytosol]. Na+/glutamate symport, encoded by WP_021828094.1 or WP_021828335.1.
- Glycerol 3-phosphate [extracellular space] + H+ [extracellular space] => Glycerol 3-phosphate [cytosol] + H+ [cytosol]. Glycerol 3 phosphate transport in via proton symport, encoded by WP_021828848.1.
- Phosphate [cytosol] + Glycerol 3-phosphate [extracellular space] => Glycerol 3-phosphate [cytosol] + Phosphate [extracellular space]. Glycerol-3-phosphate : phosphate antiporter, encoded by WP_021828848.1.
- GMP [extracellular space] + H+ [extracellular space] <=> GMP [cytosol] + H+ [cytosol]. GMP transport inout via proton symport, no gene assigned.
- H+ [periplasm] + Hexadecanoate (n-C16:0) [periplasm] => H+ [cytosol] + Hexadecanoate (n-C16:0) [cytosol]. Hexadecanoate transport via proton symport, no gene assigned.
- H+ [extracellular space] + 4-Hydroxyphenylacetate [extracellular space] <=> H+ [cytosol] + 4-Hydroxyphenylacetate [cytosol]. Ydroxyphenylacetate transport in via proton symporter, no gene assigned.
- Indole 3 acetaldehyde [cytosol] <=> Indole 3 acetaldehyde [extracellular space]. Indoleacetaldehyde transport  extracellular, no gene assigned.
- H+ [extracellular space] + L-Isoleucine [extracellular space] <=> H+ [cytosol] + L-Isoleucine [cytosol]. L isoleucine reversible transport via proton symport, encoded by WP_021828695.1.
- H+ [extracellular space] + L-Leucine [extracellular space] <=> H+ [cytosol] + L-Leucine [cytosol]. L leucine reversible transport via proton symport, encoded by WP_021828695.1.
- H+ [extracellular space] + L-Malate [extracellular space] <=> H+ [cytosol] + L-Malate [cytosol]. L malate reversible transport via proton symport, encoded by WP_021828094.1 or WP_021828414.1.
- ATP [cytosol] + H2O [cytosol] + Maltose [extracellular space] => ADP [cytosol] + H+ [cytosol] + Maltose [cytosol] + Phosphate [cytosol]. Maltose transport via ABC system (EC 3.6.3.19), no gene assigned.
- H+ [extracellular space] + D-Mannose 1-phosphate [extracellular space] <=> H+ [cytosol] + D-Mannose 1-phosphate [cytosol]. MAN1P transport inout via proton symport, no gene assigned.
- Phosphoenolpyruvate [cytosol] + D-Mannose [extracellular space] => D-Mannose 6-phosphate [cytosol] + Pyruvate [cytosol]. D-mannose transport via PEP:Pyr PTS, encoded by WP_021828186.1 and WP_021828197.1 and WP_034733975.1.
- Magnesium [extracellular space] => Magnesium [cytosol]. Magnesium transport in/out via permease (no H+), encoded by WP_021828338.1.
- ATP [cytosol] + H2O [cytosol] + Mn2+ [extracellular space] => ADP [cytosol] + H+ [cytosol] + Mn2+ [cytosol] + Phosphate [cytosol]. Manganese transport via ABC system (EC 3.6.3.35), encoded by WP_021828279.1 and WP_021828280.1 and WP_021828281.1 and WP_021828282.1.
- H+ [periplasm] + Octadecanoate (n-C18:0) [periplasm] => H+ [cytosol] + Octadecanoate (n-C18:0) [cytosol]. Octadecanoate transport via proton symport, no gene assigned.
- H+ [periplasm] + Octadecenoate (n-C18:1) [periplasm] => H+ [cytosol] + Octadecenoate (n-C18:1) [cytosol]. Octadecenoate transport via proton symport, no gene assigned.
- Phthiocerol dimycocerosate A (Mtb) [cytosol] => Phthiocerol dimycocerosate A (Mtb) [extracellular space]. Pdima translocase, no gene assigned.
- H+ [extracellular space] + Sulfate [extracellular space] => H+ [cytosol] + Sulfate [cytosol]. Sulfate transport in via proton symport, encoded by WP_021828529.1.
- Sulfur [extracellular space] <=> Sulfur [cytosol]. Sulfur diffusion, spontaneous (no gene).
- H+ [extracellular space] + Thymine [extracellular space] <=> H+ [cytosol] + Thymine [cytosol]. Thymine transport inout via proton symport, no gene assigned.
- H+ [extracellular space] + L-Threonine [extracellular space] <=> H+ [cytosol] + L-Threonine [cytosol]. L threonine reversible transport via proton symport, no gene assigned.
- H+ [extracellular space] + L-Tryptophan [extracellular space] <=> H+ [cytosol] + L-Tryptophan [cytosol]. L tryptophan reversible transport via proton symport, no gene assigned.
- H+ [periplasm] + Tetradecanoate (n-C14:0) [periplasm] => H+ [cytosol] + Tetradecanoate (n-C14:0) [cytosol]. Tetradecanoate transport via proton symport, no gene assigned.
- H+ [extracellular space] + L-Tyrosine [extracellular space] <=> H+ [cytosol] + L-Tyrosine [cytosol]. L tyrosine reversible transport via proton symport, encoded by WP_021828568.1.
- H+ [extracellular space] + L-Valine [extracellular space] <=> H+ [cytosol] + L-Valine [cytosol]. L valine reversible transport via proton symport, encoded by WP_021828695.1.

Subsystem: Transport